Gluconeogenesis in Thermogladius calderae 1633

Class: Carbohydrate biosynthesis. Proteins placed by automatic annotation (unreviewed entries).

Member: phosphoenolpyruvate carboxykinase (GTP) (EC 4.1.1.32). Genes: pckG (TCELL_1080, I3TFG5)
  oxaloacetate + GTP = phosphoenolpyruvate + GDP + CO2 [RHEA:10388]
Member: fructose-bisphosphatase (EC 3.1.3.11); fructose-bisphosphate aldolase (EC 4.1.2.13). Genes: fbp (TCELL_0264, I3TD51)
  beta-D-fructose 1,6-bisphosphate + H2O = beta-D-fructose 6-phosphate + phosphate [RHEA:11064]
  beta-D-fructose 1,6-bisphosphate = D-glyceraldehyde 3-phosphate + dihydroxyacetone phosphate [RHEA:14729]
Member: pyruvate, water dikinase (EC 2.7.9.2). Genes: TCELL_0899 (I3TEY5)
  pyruvate + ATP + H2O = phosphoenolpyruvate + AMP + phosphate + 2 H(+) [RHEA:11364]
Member: triose-phosphate isomerase (EC 5.3.1.1). Genes: TCELL_0263 (I3TD50)
  D-glyceraldehyde 3-phosphate = dihydroxyacetone phosphate [RHEA:18585]
